A KEGG organism pathway
Organism: Mycobacterium novum (Prokaryotes > Bacteria > Actinomycetota > Mycobacterium)
Projected from a reference pathway through KEGG orthologs, so not all of it need apply to this organism.
Only part of this genome's gene assignments is listed here.

## Reaction sequence 1
1) L-Aspartate => 4-Phospho-L-aspartate. ATP + L-Aspartate <=> ADP + 4-Phospho-L-aspartate (R00480, EC 2.7.2.4). Catalysed by aspartate kinase: ask (MNVM_22080).
2) 4-Phospho-L-aspartate => L-Aspartate 4-semialdehyde. L-Aspartate 4-semialdehyde + Orthophosphate + NADP+ <=> 4-Phospho-L-aspartate + NADPH + H+ (R02291, EC 1.2.1.11). Catalysed by aspartate-semialdehyde dehydrogenase: asd (MNVM_22090).
3) L-Aspartate 4-semialdehyde <=> L-Homoserine. L-Homoserine + NAD+ <=> L-Aspartate 4-semialdehyde + NADH + H+ (R01773, EC 1.1.1.3). Catalysed by homoserine dehydrogenase: MNVM_05650. Alternatively: L-Homoserine + NADP+ <=> L-Aspartate 4-semialdehyde + NADPH + H+ (R01775, EC 1.1.1.3). Catalysed by homoserine dehydrogenase: MNVM_05650.
4) L-Homoserine => O-Phospho-L-homoserine. ATP + L-Homoserine <=> ADP + O-Phospho-L-homoserine (R01771, EC 2.7.1.39). Catalysed by homoserine kinase: thrB (MNVM_05630).
5) O-Phospho-L-homoserine => L-Threonine. O-Phospho-L-homoserine + H2O <=> L-Threonine + Orthophosphate (R01466, EC 4.2.3.1). Catalysed by threonine synthase: thrC (MNVM_05640).

## Reaction sequence 2
1) L-Aspartate => 4-Phospho-L-aspartate. Reaction R00480 (ask), as in step 1 of reaction sequence 1.
2) 4-Phospho-L-aspartate => L-Aspartate 4-semialdehyde. Reaction R02291 (asd), as in step 2 of reaction sequence 1.
3) L-Aspartate 4-semialdehyde => L-2,4-Diaminobutanoate. L-Glutamate + L-Aspartate 4-semialdehyde <=> 2-Oxoglutarate + L-2,4-Diaminobutanoate (R06977, EC 2.6.1.76). Catalysed by diaminobutyrate-2-oxoglutarate transaminase: ectB (MNVM_33510).
4) L-2,4-Diaminobutanoate => N(gamma)-Acetyldiaminobutyrate. L-2,4-Diaminobutanoate + Acetyl-CoA <=> N(gamma)-Acetyldiaminobutyrate + CoA (R06978, EC 2.3.1.178). Catalysed by L-2,4-diaminobutyric acid acetyltransferase: ectA (MNVM_33520).
5) N(gamma)-Acetyldiaminobutyrate => Ectoine. N(gamma)-Acetyldiaminobutyrate <=> H2O + Ectoine (R06979, EC 4.2.1.108). Catalysed by L-ectoine synthase: ectC (MNVM_33500).

## Reaction sequence 3
1) 3-Phospho-D-glycerate <=> 3-Phosphonooxypyruvate. 3-Phospho-D-glycerate + NAD+ <=> 3-Phosphonooxypyruvate + NADH + H+ (R01513, EC 1.1.1.95). Catalysed by D-3-phosphoglycerate dehydrogenase / 2-oxoglutarate reductase: serA (MNVM_33310).
2) 3-Phosphonooxypyruvate <=> O-Phospho-L-serine. O-Phospho-L-serine + 2-Oxoglutarate <=> 3-Phosphonooxypyruvate + L-Glutamate (R04173, EC 2.6.1.52). Catalysed by phosphoserine aminotransferase: serC (MNVM_10330).
3) O-Phospho-L-serine => L-Serine. O-Phospho-L-serine + H2O <=> L-Serine + Orthophosphate (R00582, EC 3.1.3.3). Catalysed by phosphoserine phosphatase: serB (MNVM_32770).

## Reaction sequence 4
1) Glycine + Lipoylprotein <=> [Protein]-S8-aminomethyldihydrolipoyllysine + CO2 (R03425, EC 1.4.4.2). Catalysed by glycine cleavage system P protein (glycine dehydrogenase): gcvP (MNVM_41260).
2) [Protein]-S8-aminomethyldihydrolipoyllysine + Tetrahydrofolate <=> Dihydrolipoylprotein + 5,10-Methylenetetrahydrofolate + Ammonia (R04125, EC 2.1.2.10). Catalysed by glycine cleavage system T protein (aminomethyltransferase): gcvT (MNVM_01800).
3) Dihydrolipoylprotein => Lipoylprotein. Dihydrolipoylprotein + NAD+ <=> Lipoylprotein + NADH + H+ (R03815, EC 1.8.1.4). Catalysed by dihydrolipoyl dehydrogenase: lpdA (MNVM_13700).
4) From the substrate of step 2: Glycine + Tetrahydrofolate => Ammonia + 5,10-Methylenetetrahydrofolate. Glycine + Tetrahydrofolate + NAD+ <=> 5,10-Methylenetetrahydrofolate + Ammonia + CO2 + NADH + H+ (R01221, EC 1.4.1.27). Catalysed by glycine cleavage system P protein (glycine dehydrogenase): gcvP; dihydrolipoyl dehydrogenase: lpdA; glycine cleavage system T protein (aminomethyltransferase): gcvT; glycine cleavage system H protein: gcvH (MNVM_41320).

## Further reactions
- Glycine <=> L-Serine. 5,10-Methylenetetrahydrofolate + Glycine + H2O <=> Tetrahydrofolate + L-Serine (R00945, EC 2.1.2.1). Catalysed by glycine hydroxymethyltransferase: glyA1 (MNVM_07970).
- L-Serine => Pyruvate. L-Serine <=> Pyruvate + Ammonia (R00220, EC 4.3.1.19). Catalysed by threonine dehydratase: ilvA (MNVM_38830).
- L-Serine + L-Homocysteine => L-Cystathionine. L-Serine + L-Homocysteine <=> L-Cystathionine + H2O (R01290, EC 4.2.1.22). Catalysed by cystathionine beta-synthase: MNVM_08140.
- Ectoine => 5-Hydroxyectoine. Ectoine + 2-Oxoglutarate + Oxygen <=> 5-Hydroxyectoine + Succinate + CO2 (R08050, EC 1.14.11.55). Catalysed by ectoine hydroxylase: ectD (MNVM_33490).
- L-Threonine => 2-Oxobutanoate. L-Threonine <=> 2-Oxobutanoate + Ammonia (R00996, EC 4.3.1.19). Catalysed by threonine dehydratase: ilvA.
- L-Serine => L-Cysteine. L-Serine + Hydrogen sulfide <=> L-Cysteine + H2O (R00891, EC 4.2.1.22). Catalysed by cystathionine beta-synthase: MNVM_08140.
- L-Serine => Phosphatidylserine. CDP-diacylglycerol + L-Serine <=> CMP + Phosphatidylserine (R01800, EC 2.7.8.8). Catalysed by CDP-diacylglycerol---serine O-phosphatidyltransferase: pssA (MNVM_14000).
- L-Serine => L-Tryptophan. L-Serine + Indoleglycerol phosphate <=> L-Tryptophan + D-Glyceraldehyde 3-phosphate + H2O (R02722, EC 4.2.1.20). Catalysed by tryptophan synthase alpha chain: trpA (MNVM_39200); tryptophan synthase beta chain: trpB (MNVM_39190).
- D-Glycerate => 2-Phospho-D-glycerate. D-Glycerate + ATP <=> 2-Phospho-D-glycerate + ADP (R08572, EC 2.7.1.165). Catalysed by glycerate 2-kinase: MNVM_01740.
- 2-Phospho-D-glycerate <=> 3-Phospho-D-glycerate (R01518, EC 5.4.2.11). Catalysed by 2,3-bisphosphoglycerate-dependent phosphoglycerate mutase: gpmA (MNVM_13440).

Name of this pathway: Glycine, serine and threonine metabolism - Mycobacterium novum
KEGG pathway mnm00260
Class: Metabolism > Amino acid metabolism

## Modules complete in this genome
- Serine biosynthesis, glycerate-3P => serine (M00020)
- Ectoine biosynthesis, aspartate => ectoine (M00033)
- Threonine biosynthesis, aspartate => homoserine => threonine (M00018)
- Glycine cleavage system (M00621)
